Pathway: Amino sugar and nucleotide sugar metabolism - Nannospalax galili (Upper Galilee mountains blind mole rat)
KEGG pathway ngi00520
Organism: Nannospalax galili (Upper Galilee mountains blind mole rat) (Eukaryotes > Animals > Mammals > Rodents)
The steps and any description are KEGG's general ones. This genome's genes are matched to them by orthology.
Class: Metabolism > Glycan biosynthesis and metabolism

[UDP-GlcNAc biosynthesis, eukaryotes, Fru-6P => UDP-GlcNAc (module M00892, complete in this genome)]
(1) D-Fructose 6-phosphate => D-Glucosamine 6-phosphate. L-Glutamine + D-Fructose 6-phosphate <=> L-Glutamate + D-Glucosamine 6-phosphate (R00768, EC 2.6.1.16). Catalysed by glutamine---fructose-6-phosphate transaminase (isomerizing): Gfpt1 (103746001), Gfpt2 (103749365).
(2) D-Glucosamine 6-phosphate => N-Acetyl-D-glucosamine 6-phosphate. Acetyl-CoA + D-Glucosamine 6-phosphate <=> CoA + N-Acetyl-D-glucosamine 6-phosphate (R02058, EC 2.3.1.4). Catalysed by glucosamine-phosphate N-acetyltransferase: Gnpnat1 (103739234).
(3) N-Acetyl-D-glucosamine 6-phosphate <=> N-Acetyl-alpha-D-glucosamine 1-phosphate (R08193, EC 5.4.2.3). Catalysed by phosphoacetylglucosamine mutase: Pgm3 (103729748).
(4) N-Acetyl-alpha-D-glucosamine 1-phosphate => UDP-N-acetyl-alpha-D-glucosamine. UTP + N-Acetyl-alpha-D-glucosamine 1-phosphate <=> Diphosphate + UDP-N-acetyl-alpha-D-glucosamine (R00416, EC 2.7.7.23). Catalysed by UDP-N-acetylglucosamine/UDP-N-acetylgalactosamine diphosphorylase: Uap1l1 (103741175), Uap1 (103746786).

[UDP-Glc biosynthesis, Glc => UDP-Glc (module M00549, complete in this genome)]
(1) alpha-D-Glucose => alpha-D-Glucose 6-phosphate. ATP + alpha-D-Glucose <=> ADP + alpha-D-Glucose 6-phosphate (R01786, EC 2.7.1.1, 2.7.1.2). Catalysed by hexokinase: Hk2 (103726981), Hk1 (103729731), Hkdc1 (103729733), Hk3 (103745389); glucokinase: Gck (103734982).
(2) alpha-D-Glucose 6-phosphate <=> D-Glucose 1-phosphate. D-Glucose 1-phosphate <=> alpha-D-Glucose 6-phosphate (R00959, EC 5.4.2.2). Catalysed by phosphoglucomutase: Pgm1 (103732479); phosphoglucomutase / phosphopentomutase: Pgm2 (103734333).
(3) D-Glucose 1-phosphate <=> UDP-glucose. UTP + D-Glucose 1-phosphate <=> Diphosphate + UDP-glucose (R00289, EC 2.7.7.9). Catalysed by UTP--glucose-1-phosphate uridylyltransferase: Ugp2 (103748092).

[GDP-Man biosynthesis, Man => GDP-Man (module M01015, complete in this genome)]
(1) D-Mannose => D-Mannose 6-phosphate. ATP + D-Mannose <=> ADP + D-Mannose 6-phosphate (R01326, EC 2.7.1.1). Catalysed by hexokinase: Hk2, Hk1, Hkdc1, Hk3.
(2) D-Mannose 6-phosphate <=> D-Mannose 1-phosphate (R01818, EC 5.4.2.8). Catalysed by phosphomannomutase: Pmm2 (103731593), Pmm1 (103743473).
(3) D-Mannose 1-phosphate <=> GDP-mannose. GTP + D-Mannose 1-phosphate <=> Diphosphate + GDP-mannose (R00885, EC 2.7.7.13). Catalysed by mannose-1-phosphate guanylyltransferase: Gmppa (103727763), Gmppb (103750182).

[UDP-Gal biosynthesis, Gal => UDP-Gal (module M00554, complete in this genome)]
(1) alpha-D-Galactose => alpha-D-Galactose 1-phosphate. ATP + alpha-D-Galactose <=> ADP + alpha-D-Galactose 1-phosphate (R01092, EC 2.7.1.6). Catalysed by galactokinase: Galk1 (103732718).
(2) alpha-D-Galactose 1-phosphate <=> UDP-alpha-D-galactose. UDP-glucose + alpha-D-Galactose 1-phosphate <=> D-Glucose 1-phosphate + UDP-alpha-D-galactose (R00955, EC 2.7.7.12). Catalysed by UDPglucose--hexose-1-phosphate uridylyltransferase: Galt (103741563).

[GDP-L-Fuc biosynthesis, L-Fuc => GDP-L-Fuc (module M01001, complete in this genome)]
(1) L-Fucose => L-Fucose 1-phosphate. ATP + L-Fucose <=> ADP + L-Fucose 1-phosphate (R03161, EC 2.7.1.52). Catalysed by fucokinase: Fcsk (103735635).
(2) L-Fucose 1-phosphate <=> GDP-L-fucose. GTP + L-Fucose 1-phosphate <=> Diphosphate + GDP-L-fucose (R01951, EC 2.7.7.30). Catalysed by fucose-1-phosphate guanylyltransferase: Fpgt (103750548).

[UDP-Xyl/L-Ara biosynthesis, UDP-Glc => UDP-Xyl => UDP-L-Ala (module M00997, partly present)]
(1) UDP-glucose => UDP-glucuronate. UDP-glucose + H2O + 2 NAD+ <=> UDP-glucuronate + 2 NADH + 2 H+ (R00286, EC 1.1.1.22). Catalysed by UDPglucose 6-dehydrogenase: Ugdh (103734344).
(2) UDP-glucuronate => UDP-D-xylose. UDP-glucuronate <=> UDP-D-xylose + CO2 (R01384, EC 4.1.1.35). Catalysed by UDP-glucuronate decarboxylase: Uxs1 (103726629).
(3) UDP-D-xylose <=> UDP-L-arabinose. Reaction R01473. No gene is listed for this step.

[Further reactions]
  N-Acetyl-alpha-D-galactosamine 1-phosphate <=> UDP-N-acetyl-D-galactosamine. UTP + N-Acetyl-alpha-D-galactosamine 1-phosphate <=> Diphosphate + UDP-N-acetyl-D-galactosamine (R10183, EC 2.7.7.83). Catalysed by UDP-N-acetylglucosamine/UDP-N-acetylgalactosamine diphosphorylase: Uap1l1, Uap1.
  N-Acetyl-D-glucosamine => N-Acetyl-D-glucosamine 6-phosphate. ATP + N-Acetyl-D-glucosamine <=> ADP + N-Acetyl-D-glucosamine 6-phosphate (R01201, EC 2.7.1.59). Catalysed by N-acetylglucosamine kinase: Nagk (103726960).
  D-Fructose 6-phosphate <=> D-Mannose 6-phosphate. D-Mannose 6-phosphate <=> D-Fructose 6-phosphate (R00772, EC 5.3.1.8). Catalysed by mannose-6-phosphate isomerase: Mpi (103736881).
  UDP-glucose <=> UDP-alpha-D-galactose (R00291, EC 5.1.3.2). Catalysed by UDP-glucose 4-epimerase: Gale (103746419).
  D-Glucosamine 6-phosphate => D-Fructose 6-phosphate. D-Glucosamine 6-phosphate + H2O <=> D-Fructose 6-phosphate + Ammonia (R00765, EC 3.5.99.6). Catalysed by glucosamine-6-phosphate deaminase: Gnpda1 (103736080), Gnpda2 (103737863).
  Chitin => N-Acetyl-D-glucosamine. Chitin + H2O <=> N-Acetyl-D-glucosamine + Chitin (R01206, EC 3.2.1.14). Catalysed by chitinase: Chit1 (103731859), 103747800, 103747801.
  N-Acetyl-D-glucosamine <=> N-Acetyl-D-mannosamine (R01207, EC 5.1.3.8). Catalysed by N-acylglucosamine 2-epimerase: Renbp (103731209).
  N-Acetyl-D-mannosamine => N-Acetyl-D-mannosamine 6-phosphate. ATP + N-Acetyl-D-mannosamine <=> ADP + N-Acetyl-D-mannosamine 6-phosphate (R02705, EC 2.7.1.60). Catalysed by bifunctional UDP-N-acetylglucosamine 2-epimerase / N-acetylmannosamine kinase: Gne (103745730).
  N-Acetyl-D-glucosamine 6-phosphate => D-Glucosamine 6-phosphate. N-Acetyl-D-glucosamine 6-phosphate + H2O <=> D-Glucosamine 6-phosphate + Acetate (R02059, EC 3.5.1.25). Catalysed by N-acetylglucosamine-6-phosphate deacetylase: Amdhd2 (103743941).
  D-Glucosamine => D-Glucosamine 6-phosphate. ATP + D-Glucosamine <=> ADP + D-Glucosamine 6-phosphate (R01961, EC 2.7.1.1). Catalysed by hexokinase: Hk2, Hk1, Hkdc1, Hk3.
  Chitin => Chitobiose. Chitin + H2O <=> Chitobiose + Chitin (R02334, EC 3.2.1.14). Catalysed by chitinase: Chit1, 103747800, 103747801.
  Chitobiose => N-Acetyl-D-glucosamine. Chitobiose + H2O <=> 2 N-Acetyl-D-glucosamine (R00022, EC 3.2.1.52). Catalysed by hexosaminidase: Hexb (103731349), Hexa (103736847).
  alpha-D-Glucose 6-phosphate <=> beta-D-Fructose 6-phosphate (R02740, EC 5.3.1.9). Catalysed by glucose-6-phosphate isomerase: Gpi (103739142).
  alpha-D-Glucose 6-phosphate <=> D-Fructose 6-phosphate (R13199, EC 5.3.1.9). Catalysed by glucose-6-phosphate isomerase: Gpi.
  D-Fructose => D-Fructose 6-phosphate. ATP + D-Fructose <=> ADP + D-Fructose 6-phosphate (R00760, EC 2.7.1.1). Catalysed by hexokinase: Hk2, Hk1, Hkdc1, Hk3.
  N-Acetyl-D-galactosamine => N-Acetyl-alpha-D-galactosamine 1-phosphate. N-Acetyl-D-galactosamine + ATP <=> N-Acetyl-alpha-D-galactosamine 1-phosphate + ADP (R08967, EC 2.7.1.157). Catalysed by N-acetylgalactosamine kinase: Galk2 (103733040).

[Modules complete in this genome]
  UDP-Glc biosynthesis, Glc => UDP-Glc (M00549)
  UDP-Gal biosynthesis, Gal => UDP-Gal (M00554)
  UDP-GlcNAc biosynthesis, eukaryotes, Fru-6P => UDP-GlcNAc (M00892)
  UDP-GlcNAc biosynthesis, GlcNAc => UDP-GlcNAc (M01003)
  GDP-Man biosynthesis, Man => GDP-Man (M01015)
  GDP-L-Fuc biosynthesis, L-Fuc => GDP-L-Fuc (M01001)
  GDP-Man biosynthesis, Fru-6P => GDP-Man (M01000)
